CTP biosynthesis via de novo pathway in Methanobacterium subterraneum

Class: Pyrimidine metabolism. Proteins placed by automatic annotation (unreviewed entries).

Sub-pathway: UDP from UMP (UMPK route)
Step 1 of 1: UMP kinase (EC 2.7.4.22). Genes: pyrH (BK009_12000, A0A2H4V9P8)
  UMP + ATP = UDP + ADP [RHEA:24400]

Sub-pathway: CTP from UDP
Step 2 of 2: CTP synthase (glutamine hydrolyzing) (EC 6.3.4.2). Genes: pyrG (BK009_02410, A0A2H4VNK0)
  UTP + L-glutamine + ATP + H2O = CTP + L-glutamate + ADP + phosphate + 2 H(+) [RHEA:26426]
  L-glutamine + H2O = L-glutamate + NH4(+) [RHEA:15889]
  UTP + NH4(+) + ATP = CTP + ADP + phosphate + 2 H(+) [RHEA:16597]
